Pathway: Valine, leucine and isoleucine biosynthesis - Poriferisphaera corsica
KEGG pathway pcor00290
Organism: Poriferisphaera corsica (Prokaryotes > Bacteria > Planctomycetota > Poriferisphaera)
Derived from the reference map by orthology, which does not show that the pathway is active here.
Class: Metabolism > Amino acid metabolism

[Valine/isoleucine biosynthesis, pyruvate => valine / 2-oxobutanoate => isoleucine (module M00019, complete in this genome)]
(1) Pyruvate => (S)-2-Acetolactate. (S)-2-Acetolactate + CO2 <=> 2 Pyruvate (R00226, EC 2.2.1.6). Catalysed by acetolactate synthase I/II/III large subunit: ilvB (KS4_06290); acetolactate synthase I/III small subunit: ilvH (KS4_24530).
(2) (S)-2-Acetolactate <=> 3-Hydroxy-3-methyl-2-oxobutanoic acid (R05071, EC 1.1.1.86). Catalysed by ketol-acid reductoisomerase: ilvC (KS4_22150).
(3) 3-Hydroxy-3-methyl-2-oxobutanoic acid <=> (R)-2,3-Dihydroxy-3-methylbutanoate. (R)-2,3-Dihydroxy-3-methylbutanoate + NADP+ <=> 3-Hydroxy-3-methyl-2-oxobutanoic acid + NADPH + H+ (R04440, EC 1.1.1.86). Catalysed by ketol-acid reductoisomerase: ilvC.
  Alternative to steps 2-3: (S)-2-Acetolactate => (R)-2,3-Dihydroxy-3-methylbutanoate. (R)-2,3-Dihydroxy-3-methylbutanoate + NADP+ <=> (S)-2-Acetolactate + NADPH + H+ (R04439, EC 1.1.1.86). Catalysed by ketol-acid reductoisomerase: ilvC.
(4) (R)-2,3-Dihydroxy-3-methylbutanoate => 3-Methyl-2-oxobutanoic acid. (R)-2,3-Dihydroxy-3-methylbutanoate <=> 3-Methyl-2-oxobutanoic acid + H2O (R04441, EC 4.2.1.9). Catalysed by dihydroxy-acid dehydratase: ilvD (KS4_20580).
(5) 3-Methyl-2-oxobutanoic acid => L-Valine. L-Valine + 2-Oxoglutarate <=> 3-Methyl-2-oxobutanoic acid + L-Glutamate (R01214, EC 2.6.1.42). Catalysed by branched-chain amino acid aminotransferase: ilvE_1 (KS4_21070), ilvE_2 (KS4_30430).
(6) New starting compound: 2-Oxobutanoate => (S)-2-Aceto-2-hydroxybutanoate. Pyruvate + 2-Oxobutanoate <=> (S)-2-Aceto-2-hydroxybutanoate + CO2 (R08648, EC 2.2.1.6). Catalysed by acetolactate synthase I/II/III large subunit: ilvB; acetolactate synthase I/III small subunit: ilvH.
(7) (S)-2-Aceto-2-hydroxybutanoate <=> (R)-3-Hydroxy-3-methyl-2-oxopentanoate (R05069, EC 1.1.1.86). Catalysed by ketol-acid reductoisomerase: ilvC.
(8) (R)-3-Hydroxy-3-methyl-2-oxopentanoate <=> (R)-2,3-Dihydroxy-3-methylpentanoate. (R)-2,3-Dihydroxy-3-methylpentanoate + NADP+ <=> (R)-3-Hydroxy-3-methyl-2-oxopentanoate + NADPH + H+ (R05068, EC 1.1.1.86). Catalysed by ketol-acid reductoisomerase: ilvC.
(9) (R)-2,3-Dihydroxy-3-methylpentanoate => (S)-3-Methyl-2-oxopentanoic acid. (R)-2,3-Dihydroxy-3-methylpentanoate <=> (S)-3-Methyl-2-oxopentanoic acid + H2O (R05070, EC 4.2.1.9). Catalysed by dihydroxy-acid dehydratase: ilvD.
(10) (S)-3-Methyl-2-oxopentanoic acid => L-Isoleucine. L-Isoleucine + 2-Oxoglutarate <=> (S)-3-Methyl-2-oxopentanoic acid + L-Glutamate (R02199, EC 2.6.1.42). Catalysed by branched-chain amino acid aminotransferase: ilvE_1, ilvE_2.

[Leucine biosynthesis, 2-oxoisovalerate => 2-oxoisocaproate (module M00432, complete in this genome)]
(1) 3-Methyl-2-oxobutanoic acid + Acetyl-CoA => alpha-Isopropylmalate. alpha-Isopropylmalate + CoA <=> Acetyl-CoA + 3-Methyl-2-oxobutanoic acid + H2O (R01213, EC 2.3.3.13). Catalysed by 2-isopropylmalate synthase: leuA_1 (KS4_17050), leuA_2 (KS4_25560).
(2) alpha-Isopropylmalate <=> (2R,3S)-3-Isopropylmalate. alpha-Isopropylmalate <=> 2-Isopropylmaleate + H2O (R03968, EC 4.2.1.33). Catalysed by 3-isopropylmalate/(R)-2-methylmalate dehydratase large subunit: dmdA (KS4_33940); 3-isopropylmalate/(R)-2-methylmalate dehydratase small subunit: dmdB (KS4_09560). Then: (2R,3S)-3-Isopropylmalate <=> 2-Isopropylmaleate + H2O (R04001, EC 4.2.1.33). Catalysed by 3-isopropylmalate/(R)-2-methylmalate dehydratase large subunit: dmdA; 3-isopropylmalate/(R)-2-methylmalate dehydratase small subunit: dmdB.
(3) (2R,3S)-3-Isopropylmalate => 4-Methyl-2-oxopentanoate. (2R,3S)-3-Isopropylmalate + NAD+ <=> (2S)-2-Isopropyl-3-oxosuccinate + NADH + H+ (R04426, EC 1.1.1.85). Catalysed by 3-isopropylmalate dehydrogenase: leuB (KS4_36750). Then: 4-Methyl-2-oxopentanoate + CO2 <=> (2S)-2-Isopropyl-3-oxosuccinate (R01652). Non-enzymatic.

[Isoleucine biosynthesis, pyruvate => 2-oxobutanoate (module M00535, partly present)]
(1) Pyruvate => (R)-2-Methylmalate. Reaction R07399. No gene is listed for this step.
(2) (R)-2-Methylmalate => 2-Methylmaleate. (R)-2-Methylmalate <=> 2-Methylmaleate + H2O (R03896, EC 4.2.1.35). Catalysed by 3-isopropylmalate/(R)-2-methylmalate dehydratase large subunit: dmdA; 3-isopropylmalate/(R)-2-methylmalate dehydratase small subunit: dmdB.
(3) 2-Methylmaleate => D-erythro-3-Methylmalate. 2-Methylmaleate + H2O <=> D-erythro-3-Methylmalate (R03898, EC 4.2.1.35). Catalysed by 3-isopropylmalate/(R)-2-methylmalate dehydratase large subunit: dmdA; 3-isopropylmalate/(R)-2-methylmalate dehydratase small subunit: dmdB.
(4) D-erythro-3-Methylmalate => 2-Oxobutanoate. 2-Oxobutanoate + CO2 + NADH + H+ <=> D-erythro-3-Methylmalate + NAD+ (R00994, EC 1.1.1.85). Catalysed by 3-isopropylmalate dehydrogenase: leuB.

[Further reactions]
  L-Threonine => 2-Oxobutanoate. L-Threonine <=> 2-Oxobutanoate + Ammonia (R00996, EC 4.3.1.19). Catalysed by threonine dehydratase: tdcB_1 (KS4_02310), tdcB_2 (KS4_25150).
  L-Leucine <=> 4-Methyl-2-oxopentanoate. L-Leucine + 2-Oxoglutarate <=> 4-Methyl-2-oxopentanoate + L-Glutamate (R01090, EC 2.6.1.42). Catalysed by branched-chain amino acid aminotransferase: ilvE_1, ilvE_2.

[Modules complete in this genome]
  Valine/isoleucine biosynthesis, pyruvate => valine / 2-oxobutanoate => isoleucine (M00019)
  Isoleucine biosynthesis, threonine => 2-oxobutanoate => isoleucine (M00570)
  Leucine biosynthesis, 2-oxoisovalerate => 2-oxoisocaproate (M00432)
